Pathway: Galactose metabolism - Xanthomonas medicagonis
KEGG pathway xmd00052
Organism: Xanthomonas medicagonis (Prokaryotes > Bacteria > other Gammaproteobacteria > Xanthomonas)
The steps and any description are KEGG's general ones. This genome's genes are matched to them by orthology.
Only part of this genome's gene assignments is listed here.
Class: Metabolism > Carbohydrate metabolism

[Galactonate degradation, De Ley-Doudoroff pathway, galactonate => glycerate-3P (module M00552, complete in this genome)]
(1) D-Galactonate => 2-Dehydro-3-deoxy-D-galactonate. D-Galactonate <=> 2-Dehydro-3-deoxy-D-galactonate + H2O (R03033, EC 4.2.1.6). Catalysed by galactonate dehydratase: dgoD (AB3X07_12455).
(2) 2-Dehydro-3-deoxy-D-galactonate => 2-Dehydro-3-deoxy-6-phospho-D-galactonate. ATP + 2-Dehydro-3-deoxy-D-galactonate <=> ADP + 2-Dehydro-3-deoxy-6-phospho-D-galactonate (R03387, EC 2.7.1.58). Catalysed by 2-dehydro-3-deoxygalactonokinase: AB3X07_12465.
(3) 2-Dehydro-3-deoxy-6-phospho-D-galactonate => D-Glyceraldehyde 3-phosphate. 2-Dehydro-3-deoxy-6-phospho-D-galactonate <=> Pyruvate + D-Glyceraldehyde 3-phosphate (R01064, EC 4.1.2.21). Catalysed by 2-dehydro-3-deoxyphosphogalactonate aldolase: AB3X07_12450.
(4) D-Glyceraldehyde 3-phosphate => 3-Phospho-D-glyceroyl phosphate. D-Glyceraldehyde 3-phosphate + Orthophosphate + NAD+ <=> 3-Phospho-D-glyceroyl phosphate + NADH + H+ (R01061, EC 1.2.1.12). Catalysed by glyceraldehyde 3-phosphate dehydrogenase (phosphorylating): gap (AB3X07_05575).
(5) 3-Phospho-D-glyceroyl phosphate => 3-Phospho-D-glycerate. ATP + 3-Phospho-D-glycerate <=> ADP + 3-Phospho-D-glyceroyl phosphate (R01512, EC 2.7.2.3). Catalysed by phosphoglycerate kinase: AB3X07_05640.

[Further reactions]
D-Galactose <=> alpha-D-Galactose (R10619, EC 5.1.3.3). Catalysed by aldose 1-epimerase: AB3X07_16030.
D-Tagatose 6-phosphate <=> D-Tagatose 1,6-bisphosphate. D-Tagatose 6-phosphate + ATP <=> D-Tagatose 1,6-bisphosphate + ADP (R03236, EC 2.7.1.11). Catalysed by ATP-dependent phosphofructokinase / diphosphate-dependent phosphofructokinase: AB3X07_04995.
Lactose => alpha-D-Glucose + D-Galactose. Lactose + H2O <=> alpha-D-Glucose + D-Galactose (R01678, EC 3.2.1.23). Catalysed by beta-galactosidase: galA (AB3X07_04315).
alpha-D-Glucose <=> alpha-D-Glucose 6-phosphate. ATP + alpha-D-Glucose <=> ADP + alpha-D-Glucose 6-phosphate (R01786, EC 2.7.1.2). Catalysed by glucokinase: AB3X07_06965, glk (AB3X07_13225).
Galactan => D-Galactose. Galactan + H2O <=> D-Galactose + Galactan (R01105, EC 3.2.1.23). Catalysed by beta-galactosidase: galA; beta-galactosidase: AB3X07_06920, AB3X07_20190.
Sucrose => D-Glucose + D-Fructose. Sucrose + H2O <=> D-Fructose + D-Glucose (R00801, EC 3.2.1.20). Catalysed by alpha-glucosidase: AB3X07_14365, AB3X07_14375.
D-Glucose 1-phosphate <=> UDP-glucose. UTP + D-Glucose 1-phosphate <=> Diphosphate + UDP-glucose (R00289, EC 2.7.7.9). Catalysed by UTP--glucose-1-phosphate uridylyltransferase: galU (AB3X07_10065).
D-Glucose 1-phosphate <=> alpha-D-Glucose 6-phosphate (R00959, EC 5.4.2.2). Catalysed by phosphomannomutase / phosphoglucomutase: AB3X07_02675, AB3X07_19270.

[Modules complete in this genome]
Galactonate degradation, De Ley-Doudoroff pathway, galactonate => glycerate-3P (M00552)
